A KEGG organism pathway
Organism: Bizionia sp. M204 (Prokaryotes > Bacteria > Bacteroidota > Bizionia)
The steps and any description are KEGG's general ones. This genome's genes are matched to them by orthology.

[Reaction sequence 1 (genes listed for only part of it)]
1) 3-Phospho-D-glycerate => 3-Phosphonooxypyruvate. 3-Phospho-D-glycerate + NAD+ <=> 3-Phosphonooxypyruvate + NADH + H+ (R01513, EC 1.1.1.95). Catalysed by D-3-phosphoglycerate dehydrogenase / 2-oxoglutarate reductase: GMA17_04195, GMA17_14230.
2) 3-Phosphonooxypyruvate => O-Phospho-L-serine. O-Phospho-L-serine + 2-Oxoglutarate <=> 3-Phosphonooxypyruvate + L-Glutamate (R04173, EC 2.6.1.52). Catalysed by phosphoserine aminotransferase: serC (GMA17_04200).
3) O-Phospho-L-serine => L-Serine. Reaction R00582. No gene is listed for this step.

[Reaction sequence 2 (genes listed for only part of it)]
1) Formaldehyde => Glycerone. Reaction R01440. No gene is listed for this step.
2) Glycerone => Glycerone phosphate. Reaction R01011. No gene is listed for this step.
3) Glycerone phosphate <=> D-Fructose 1,6-bisphosphate. D-Fructose 1,6-bisphosphate <=> Glycerone phosphate + D-Glyceraldehyde 3-phosphate (R01068, EC 4.1.2.13). Catalysed by fructose-bisphosphate aldolase, class II: fbaA (GMA17_10025); fructose-bisphosphate aldolase, class I: GMA17_05945.
4) D-Fructose 1,6-bisphosphate => D-Fructose 6-phosphate. D-Fructose 1,6-bisphosphate + H2O <=> D-Fructose 6-phosphate + Orthophosphate (R00762, EC 3.1.3.11). Catalysed by fructose-1,6-bisphosphatase I: GMA17_14195.

[Further reactions]
- Glycine => L-Serine. 5,10-Methylenetetrahydrofolate + Glycine + H2O <=> Tetrahydrofolate + L-Serine (R00945, EC 2.1.2.1). Catalysed by glycine hydroxymethyltransferase: GMA17_02610.
- 2-Phospho-D-glycerate <=> Phosphoenolpyruvate. 2-Phospho-D-glycerate <=> Phosphoenolpyruvate + H2O (R00658, EC 4.2.1.11). Catalysed by enolase 1/2/3: GMA17_00855.
- Oxaloacetate => (S)-Malate. (S)-Malate + NAD+ <=> Oxaloacetate + NADH + H+ (R00342, EC 1.1.1.37). Catalysed by malate dehydrogenase: mdh (GMA17_01280).
- Acetate <=> Acetyl-CoA. ATP + Acetate + CoA <=> AMP + Diphosphate + Acetyl-CoA (R00235, EC 6.2.1.1). Catalysed by acetyl-CoA synthetase: acs (GMA17_03125).
- (2R)-3-Sulfolactate => 3-Sulfopyruvate. (2R)-3-Sulfolactate + NAD+ <=> 3-Sulfopyruvate + NADH + H+ (R07136, EC 1.1.1.37). Catalysed by malate dehydrogenase: mdh.
- D-Fructose 6-phosphate => D-Fructose 1,6-bisphosphate. ATP + D-Fructose 6-phosphate <=> ADP + D-Fructose 1,6-bisphosphate (R00756, EC 2.7.1.11). Catalysed by 6-phosphofructokinase 1: pfkA (GMA17_03985), GMA17_05960.
- L-Serine => 5,10-Methylenetetrahydromethanopterin. L-Serine + 5,6,7,8-Tetrahydromethanopterin <=> 5,10-Methylenetetrahydromethanopterin + Glycine + H2O (R09099, EC 2.1.2.1). Catalysed by glycine hydroxymethyltransferase: GMA17_02610.
- 2-Phospho-D-glycerate <=> 3-Phospho-D-glycerate (R01518, EC 5.4.2.12). Catalysed by 2,3-bisphosphoglycerate-independent phosphoglycerate mutase: GMA17_09880.
- Trimethylamine => Trimethylamine N-oxide. Trimethylamine + NADPH + H+ + Oxygen <=> Trimethylamine N-oxide + NADP+ + H2O (R05623, EC 1.14.13.148). Catalysed by trimethylamine monooxygenase: GMA17_14435.

[Other genes on the map]
- GMA17_04055: (Fe-S)-binding protein

This pathway is Methane metabolism - Bizionia sp. M204.
KEGG pathway bia00680
Class: Metabolism > Energy metabolism
